RNA biosynthesis > transcriptional regulation > Homeobox  transcription factor superfamily > transcription factor (HD-ZIP III)
Carica papaya, MapMan bin assignment (PLAZA 5.0)

Identifier: 15.5.3.2
Parent bin: RNA biosynthesis > transcriptional regulation > Homeobox  transcription factor superfamily

Genes assigned to this bin (2):
- Cpa.g.sc109.22
- Cpa.g.sc545.3
